Pathway: Peptidoglycan biosynthesis - Pseudomonas mediterranea
KEGG pathway pmed00550
Organism: Pseudomonas mediterranea (Prokaryotes > Bacteria > other Gammaproteobacteria > Pseudomonas)
Genes are placed on KEGG's reference pathway by orthology. The organism may not use every step.
Class: Metabolism > Glycan biosynthesis and metabolism

## Reactions
* UDP-N-acetyl-alpha-D-glucosamine => UDP-N-acetyl-3-(1-carboxyvinyl)-D-glucosamine. Phosphoenolpyruvate + UDP-N-acetyl-alpha-D-glucosamine <=> UDP-N-acetyl-3-(1-carboxyvinyl)-D-glucosamine + Orthophosphate (R00660, EC 2.5.1.7). Catalysed by UDP-N-acetylglucosamine 1-carboxyvinyltransferase: murA (E3Z27_04285).
* UDP-N-acetyl-3-(1-carboxyvinyl)-D-glucosamine => UDP-N-acetylmuramate. UDP-N-acetylmuramate + NAD+ <=> UDP-N-acetyl-3-(1-carboxyvinyl)-D-glucosamine + NADH + H+ (R03191, EC 1.3.1.98). Catalysed by UDP-N-acetylmuramate dehydrogenase: murB (E3Z27_19770).
* UDP-N-acetylmuramate => UDP-N-acetylmuramoyl-L-alanine. ATP + UDP-N-acetylmuramate + L-Alanine <=> ADP + Orthophosphate + UDP-N-acetylmuramoyl-L-alanine (R03193, EC 6.3.2.8). Catalysed by UDP-N-acetylmuramate--alanine ligase: murC (E3Z27_23280).
* UDP-N-acetylmuramoyl-L-alanine => UDP-N-acetylmuramoyl-L-alanyl-D-glutamate. ATP + UDP-N-acetylmuramoyl-L-alanine + D-Glutamate <=> ADP + Orthophosphate + UDP-N-acetylmuramoyl-L-alanyl-D-glutamate (R02783, EC 6.3.2.9). Catalysed by UDP-N-acetylmuramoylalanine--D-glutamate ligase: E3Z27_23295.
* UDP-N-acetylmuramoyl-L-alanyl-gamma-D-glutamyl-L-lysine + D-Alanyl-D-alanine => UDPMurNAc(oyl-L-Ala-D-gamma-Glu-L-Lys-D-Ala-D-Ala). ATP + UDP-N-acetylmuramoyl-L-alanyl-gamma-D-glutamyl-L-lysine + D-Alanyl-D-alanine <=> ADP + Orthophosphate + UDPMurNAc(oyl-L-Ala-D-gamma-Glu-L-Lys-D-Ala-D-Ala) (R04573, EC 6.3.2.10). Catalysed by UDP-N-acetylmuramoyl-tripeptide--D-alanyl-D-alanine ligase: murF (E3Z27_23305).
* UDPMurNAc(oyl-L-Ala-D-gamma-Glu-L-Lys-D-Ala-D-Ala) + di-trans,poly-cis-Undecaprenyl phosphate => MurAc(oyl-L-Ala-D-gamma-Glu-L-Lys-D-Ala-D-Ala)-diphospho-undecaprenol. UDPMurNAc(oyl-L-Ala-D-gamma-Glu-L-Lys-D-Ala-D-Ala) + di-trans,poly-cis-Undecaprenyl phosphate <=> UMP + MurAc(oyl-L-Ala-D-gamma-Glu-L-Lys-D-Ala-D-Ala)-diphospho-undecaprenol (R05629, EC 2.7.8.13). Catalysed by phospho-N-acetylmuramoyl-pentapeptide-transferase: E3Z27_23300.
* MurAc(oyl-L-Ala-D-gamma-Glu-L-Lys-D-Ala-D-Ala)-diphospho-undecaprenol => Undecaprenyl-diphospho-N-acetylmuramoyl-(N-acetylglucosamine)-L-alanyl-gamma-D-glutamyl-L-lysyl-D-alanyl-D-alanine. MurAc(oyl-L-Ala-D-gamma-Glu-L-Lys-D-Ala-D-Ala)-diphospho-undecaprenol + UDP-N-acetyl-alpha-D-glucosamine <=> Undecaprenyl-diphospho-N-acetylmuramoyl-(N-acetylglucosamine)-L-alanyl-gamma-D-glutamyl-L-lysyl-D-alanyl-D-alanine + UDP (R05662, EC 2.4.1.227). Catalysed by UDP-N-acetylglucosamine--N-acetylmuramyl-(pentapeptide) pyrophosphoryl-undecaprenol N-acetylglucosamine transferase: murG (E3Z27_23285).
* UDP-N-acetylmuramoyl-L-alanyl-D-glutamate => UDP-N-acetylmuramoyl-L-alanyl-gamma-D-glutamyl-meso-2,6-diaminopimelate. ATP + UDP-N-acetylmuramoyl-L-alanyl-D-glutamate + meso-2,6-Diaminoheptanedioate <=> ADP + Orthophosphate + UDP-N-acetylmuramoyl-L-alanyl-gamma-D-glutamyl-meso-2,6-diaminopimelate (R02788, EC 6.3.2.13). Catalysed by UDP-N-acetylmuramoyl-L-alanyl-D-glutamate--2,6-diaminopimelate ligase: E3Z27_23310.
* UDP-N-acetylmuramoyl-L-alanyl-gamma-D-glutamyl-meso-2,6-diaminopimelate + D-Alanyl-D-alanine => UDP-N-acetylmuramoyl-L-alanyl-D-glutamyl-6-carboxy-L-lysyl-D-alanyl-D-alanine. ATP + UDP-N-acetylmuramoyl-L-alanyl-gamma-D-glutamyl-meso-2,6-diaminopimelate + D-Alanyl-D-alanine <=> ADP + Orthophosphate + UDP-N-acetylmuramoyl-L-alanyl-D-glutamyl-6-carboxy-L-lysyl-D-alanyl-D-alanine (R04617, EC 6.3.2.10). Catalysed by UDP-N-acetylmuramoyl-tripeptide--D-alanyl-D-alanine ligase: murF.
* UDP-N-acetylmuramoyl-L-alanyl-D-glutamyl-6-carboxy-L-lysyl-D-alanyl-D-alanine + di-trans,poly-cis-Undecaprenyl phosphate => Undecaprenyl-diphospho-N-acetylmuramoyl-L-alanyl-D-glutamyl-meso-2,6-diaminopimeloyl-D-alanyl-D-alanine. UDP-N-acetylmuramoyl-L-alanyl-D-glutamyl-6-carboxy-L-lysyl-D-alanyl-D-alanine + di-trans,poly-cis-Undecaprenyl phosphate <=> UMP + Undecaprenyl-diphospho-N-acetylmuramoyl-L-alanyl-D-glutamyl-meso-2,6-diaminopimeloyl-D-alanyl-D-alanine (R05630, EC 2.7.8.13). Catalysed by phospho-N-acetylmuramoyl-pentapeptide-transferase: E3Z27_23300.
* Undecaprenyl-diphospho-N-acetylmuramoyl-L-alanyl-D-glutamyl-meso-2,6-diaminopimeloyl-D-alanyl-D-alanine => Undecaprenyl-diphospho-N-acetylmuramoyl-(N-acetylglucosamine)-L-alanyl-D-glutamyl-meso-2,6-diaminopimeloyl-D-alanyl-D-alanine. Undecaprenyl-diphospho-N-acetylmuramoyl-L-alanyl-D-glutamyl-meso-2,6-diaminopimeloyl-D-alanyl-D-alanine + UDP-N-acetyl-alpha-D-glucosamine <=> Undecaprenyl-diphospho-N-acetylmuramoyl-(N-acetylglucosamine)-L-alanyl-D-glutamyl-meso-2,6-diaminopimeloyl-D-alanyl-D-alanine + UDP (R05032, EC 2.4.1.227). Catalysed by UDP-N-acetylglucosamine--N-acetylmuramyl-(pentapeptide) pyrophosphoryl-undecaprenol N-acetylglucosamine transferase: murG.
* UDP-N-acetyl-3-(1-carboxyvinyl)-D-glucosamine => UDP-N-acetylmuramate. UDP-N-acetylmuramate + NADP+ <=> UDP-N-acetyl-3-(1-carboxyvinyl)-D-glucosamine + NADPH + H+ (R03192, EC 1.3.1.98). Catalysed by UDP-N-acetylmuramate dehydrogenase: murB.
* D-Alanine <=> D-Alanyl-D-alanine. ATP + 2 D-Alanine <=> ADP + Orthophosphate + D-Alanyl-D-alanine (R01150, EC 6.3.2.4). Catalysed by D-alanine-D-alanine ligase: E3Z27_23275.
* trans,trans-Farnesyl diphosphate => di-trans,poly-cis-Undecaprenyl diphosphate. trans,trans-Farnesyl diphosphate + 8 Isopentenyl diphosphate <=> di-trans,poly-cis-Undecaprenyl diphosphate + 8 Diphosphate (R06447, EC 2.5.1.31). Catalysed by undecaprenyl diphosphate synthase: uppS (E3Z27_05590).

## Other genes on the map
* mtgA (E3Z27_26670): monofunctional biosynthetic peptidoglycan transglycosylase [K03814; EC 2.4.99.28]
* E3Z27_02025: PBP1A family penicillin-binding protein [K05366; EC 2.4.99.28, 3.4.16.4]
* mrcB (E3Z27_23900): penicillin-binding protein 1B [K05365; EC 2.4.99.28, 3.4.16.4]
* ftsW (E3Z27_23290): putative lipid II flippase FtsW [K03588; EC 2.4.99.28]
* rodA (E3Z27_24725): rod shape-determining protein RodA [K05837; EC 2.4.99.28]
* mrdA (E3Z27_24730): penicillin-binding protein 2 [K05515; EC 3.4.16.4]
* E3Z27_23315: penicillin-binding protein 2 [K03587; EC 3.4.16.4]
* E3Z27_24710: serine-type D-Ala-D-Ala carboxypeptidase [K07258; EC 3.4.16.4]
* dacB (E3Z27_09010): D-alanyl-D-alanine carboxypeptidase/D-alanyl-D-alanine-endopeptidase [K07259; EC 3.4.16.4, 3.4.21.-]
